Glycine and Serine Metabolism in Acholeplasma multilocale ATCC 49900
Subsystem of EMBL GEMs Acholeplasma multilocale ATCC 49900, a genome-scale metabolic model of Acholeplasma multilocale ATCC 49900. It holds 4 reactions and 3 genes.
The model file names no subsystems; reactions are grouped by the subsystem or pathway that their identifiers have in BiGG, VMH, KEGG or MetaCyc, so a group may be only a fragment of its pathway.

- NADP+ + D-Serine <-> 2-Aminomalonate semialdehyde + H+ + NADPH in the cytosol. D-serine dehydrogenase, encoded by WP_026389655.1.
- NADP+ + L-Serine <-> 2-Aminomalonate semialdehyde + H+ + NADPH in the cytosol. L-serine dehydrogenase (EC 1.1.1.276), encoded by WP_026389601.1 or WP_026389655.1.
- L-Serine + 5,6,7,8-Tetrahydrofolate <-> Glycine + H2O + 5,10-Methylenetetrahydrofolate in the cytosol. Glycine hydroxymethyltransferase, reversible (EC 2.1.2.1), encoded by WP_026389390.1.
- ATP + (R)-Glycerate -> D-Glycerate 2-phosphate + ADP + H+ in the cytosol. Glycerate kinase (EC 2.7.1.31), no gene assigned.